Heparan sulfate biosynthesis in Heterorhabditis bacteriophora

Class: Glycan metabolism. Proteins placed by automatic annotation (unreviewed entries).

Member: protein xylosyltransferase (EC 2.4.2.26). Genes: A0A1I7WCM9
  L-seryl-[protein] + UDP-alpha-D-xylose = 3-O-(beta-D-xylosyl)-L-seryl-[protein] + UDP + H(+) [RHEA:50192]
